Organism: Tarenaya hassleriana
Source: MapMan bin assignment (PLAZA 5.0)

Genes assigned to this bin (4):
THA.LOC104799569, THA.LOC104800506, THA.LOC104810935, THA.LOC104816974

MapMan bin: Phytohormone action > abscisic acid > perception and signalling > receptor activities > regulatory phosphatase positive regulator (EAR1)
Identifier: 11.1.2.1.3
Parent bin: Phytohormone action > abscisic acid > perception and signalling > receptor activities
